Protein glycosylation in Oryza brachyantha

Class: Protein modification. Proteins placed by automatic annotation (unreviewed entries).

Member: alpha-1,3-mannosyl-glycoprotein 2-beta-N-acetylglucosaminyltransferase (EC 2.4.1.101). Genes: LOC102714347 (J3LIS4)
  N(4)-(alpha-D-Man-(1->3)-[alpha-D-Man-(1->3)-[alpha-D-Man-(1->6)]-alpha-D-Man-(1->6)]-beta-D-Man-(1->4)-beta-D-GlcNAc-(1->4)-beta-D-GlcNAc)-L-asparaginyl-[protein] (N-glucan mannose isomer 5A1,2) + UDP-N-acetyl-alpha-D-glucosamine = N(4)-{beta-D-GlcNAc-(1->2)-alpha-D-Man-(1->3)-[alpha-D-Man-(1->3)-[alpha-D-Man-(1->6)]-alpha-D-Man-(1->6)]-beta-D-Man-(1->4)-beta-D-GlcNAc-(1->4)-beta-D-GlcNAc}-L-asparaginyl-[protein] + UDP + H(+) [RHEA:11456]
Member: alpha-1,6-mannosyl-glycoprotein 2-beta-N-acetylglucosaminyltransferase (EC 2.4.1.143). Genes: LOC102702352 (J3LI15)
  an N(4)-{beta-D-GlcNAc-(1->2)-alpha-D-Man-(1->3)-[alpha-D-Man-(1->6)]-beta-D-Man-(1->4)-beta-D-GlcNAc-(1->4)-beta-D-GlcNAc}-L-asparaginyl-[protein] + UDP-N-acetyl-alpha-D-glucosamine = N(4)-{beta-D-GlcNAc-(1->2)-alpha-D-Man-(1->3)-[beta-D-GlcNAc-(1->2)-alpha-D-Man-(1->6)]-beta-D-Man-(1->4)-beta-D-GlcNAc-(1->4)-beta-D-GlcNAc}-L-asparaginyl-[protein] + UDP + H(+) [RHEA:12941]
Member: UDP-N-acetylglucosamine--dolichyl-phosphate N-acetylglucosaminephosphotransferase (EC 2.7.8.15). Genes: OB07G30560 (J3MNS4)
  a di-trans,poly-cis-dolichyl phosphate + UDP-N-acetyl-alpha-D-glucosamine = an N-acetyl-alpha-D-glucosaminyl-diphospho-di-trans,poly-cis-dolichol + UMP [RHEA:13289]
Member: dolichyl-phosphate beta-D-mannosyltransferase (EC 2.4.1.83). Genes: LOC102714904 (J3LUB3)
  a di-trans,poly-cis-dolichyl phosphate + GDP-alpha-D-mannose = a di-trans,poly-cis-dolichyl beta-D-mannosyl phosphate + GDP [RHEA:21184]
Member: dolichyl-diphosphooligosaccharide--protein glycotransferase (EC 2.4.99.18). Genes: LOC102717794 (J3M2L7), LOC102709366 (J3M8Z0)
  a di-trans,poly-cis-dolichyl diphosphooligosaccharide + L-asparaginyl-[protein] = N(4)-(oligosaccharide-(1->4)-N-acetyl-beta-D-glucosaminyl-(1->4)-N-acetyl-beta-D-glucosaminyl)-L-asparaginyl-[protein] + a di-trans,poly-cis-dolichyl diphosphate + H(+) [RHEA:22980]
Member: GDP-Man:Man2GlcNAc2-PP-dolichol alpha-1,6-mannosyltransferase (EC 2.4.1.257); GDP-Man:Man1GlcNAc2-PP-dolichol alpha-1,3-mannosyltransferase (EC 2.4.1.132). Genes: LOC102720873 (J3M0V5)
  an alpha-D-Man-(1->3)-beta-D-Man-(1->4)-beta-D-GlcNAc-(1->4)-alpha-D-GlcNAc-diphospho-di-trans,poly-cis-dolichol + GDP-alpha-D-mannose = an alpha-D-Man-(1->3)-[alpha-D-Man-(1->6)]-beta-D-Man-(1->4)-beta-D-GlcNAc-(1->4)-alpha-D-GlcNAc-diphospho-di-trans,poly-cis-dolichol + GDP + H(+) [RHEA:29519]
  a beta-D-Man-(1->4)-beta-D-GlcNAc-(1->4)-alpha-D-GlcNAc-diphospho-di-trans,poly-cis-dolichol + GDP-alpha-D-mannose = an alpha-D-Man-(1->3)-beta-D-Man-(1->4)-beta-D-GlcNAc-(1->4)-alpha-D-GlcNAc-diphospho-di-trans,poly-cis-dolichol + GDP + H(+) [RHEA:29515]
Member: GDP-Man:Man3GlcNAc2-PP-dolichol alpha-1,2-mannosyltransferase (EC 2.4.1.131). Genes: OB12G24040 (J3NEJ6)
  an alpha-D-Man-(1->3)-[alpha-D-Man-(1->6)]-beta-D-Man-(1->4)-beta-D-GlcNAc-(1->4)-alpha-D-GlcNAc-diphospho-di-trans,poly-cis-dolichol + 2 GDP-alpha-D-mannose = an alpha-D-Man-(1->2)-alpha-D-Man-(1->2)-alpha-D-Man-(1->3)-[alpha-D-Man-(1->6)]-beta-D-Man-(1->4)-beta-D-GlcNAc-(1->4)-alpha-D-GlcNAc-diphospho-di-trans,poly-cis-dolichol + 2 GDP + 2 H(+) [RHEA:29523]
Member: ditrans,polycis-polyprenyl diphosphate synthase [(2E,6E)-farnesyl diphosphate specific] (EC 2.5.1.87). Genes: OB03G17280 (J3LL02)
  n isopentenyl diphosphate + (2E,6E)-farnesyl diphosphate = a di-trans,poly-cis-polyprenyl diphosphate + n diphosphate [RHEA:53008]
Member: polyprenal reductase (EC 1.3.1.94). Genes: LOC102708235 (J3M0L9)
  a di-trans,poly-cis-dolichal + NADP(+) = a di-trans,poly-cis-polyprenal + NADPH + H(+) [RHEA:80727]
Other members. Genes: OB0041G10070 (J3KU51), OB01G16910 (J3KXI5), OB01G23510 (J3KZE5), OB01G47920 (J3L6D6), LOC102703457 (J3L704), OB02G14150 (J3L9U8), OB02G16730 (J3LAK6), OB02G22800 (J3LCB3), LOC102700774 (J3LDZ9), LOC102712230 (J3LE50), OB02G35600 (J3LFZ3), OB02G41890 (J3LHS2), OB02G41900 (J3LHS3), OB02G41910 (J3LHS4), LOC102701147 (J3LHS5), LOC102718344 (J3LNF3), LOC102718724 (J3LQF4), OB03G37450 (J3LRR9), OB03G44770 (J3LTV1), OB03G44820 (J3LTV6), LOC102715567 (J3LXD8), OB04G20240 (J3LXZ9), LOC102712988 (J3M321), OB05G15860 (J3M4R2), LOC102704244 (J3M5S8), LOC102713905 (J3M7D8), LOC102722583 (J3M9H9), OB06G13430 (J3MBE9), OB06G14630 (J3MBR9), OB06G15480 (J3MC04), LOC102700806 (J3MCN4), LOC102712544 (J3MGW0), OB07G14630 (J3MJ81), OB07G14650 (J3MJ83), LOC102713923 (J3MJE4), OB08G11360 (J3MPV7), OB08G12180 (J3MQ39), OB08G21370 (J3MSQ7), LOC102709390 (J3MTR7), OB08G28850 (J3MUV4), LOC102722515 (J3MVA7), OB09G17820 (J3MXQ3), OB09G17840 (J3MXQ5), LOC102717277 (J3MXQ6), LOC102717550 (J3MXQ7), LOC102707897 (J3MY10), LOC102707337 (J3MZ53), LOC102714409 (J3N3C7), OB12G14230 (J3NBR5), OB12G25560 (J3NEZ8)
